Purine nucleoside salvage in Thermanaerovibrio acidaminovorans DSM 6589

Class: Purine metabolism. Proteins placed by automatic annotation (unreviewed entries).

Other members. Genes: Taci_1022 (D1B5G3)
